MapMan bin: Lipid metabolism > lipid degradation > fatty acid degradation > auxiliary degradation activities > dienoyl-CoA isomerase
Species: Lonicera japonica
Database: MapMan bin assignment (PLAZA 5.0)
Identifier: 5.7.3.5.2
Parent bin: Lipid metabolism > lipid degradation > fatty acid degradation > auxiliary degradation activities

Genes assigned to this bin (1):
- Lj6C833T8
